Fructose and mannose metabolism - Methylocystis bryophila
KEGG pathway mbry00051
Organism: Methylocystis bryophila (Prokaryotes > Bacteria > Alphaproteobacteria > Methylocystis)
The steps and any description are KEGG's general ones. This genome's genes are matched to them by orthology.
Class: Metabolism > Carbohydrate metabolism

GDP-Man biosynthesis, Fru-6P => GDP-Man (module M01000, complete in this genome)
Step 1: D-Fructose 6-phosphate <=> D-Mannose 6-phosphate. D-Mannose 6-phosphate <=> D-Fructose 6-phosphate (R00772, EC 5.3.1.8). Catalysed by mannose-1-phosphate guanylyltransferase / mannose-6-phosphate isomerase: B1812_02400.
Step 2: D-Mannose 6-phosphate <=> D-Mannose 1-phosphate (R01818, EC 5.4.2.8). Catalysed by phosphomannomutase / phosphoglucomutase: B1812_02305.
Step 3: D-Mannose 1-phosphate => GDP-mannose. GTP + D-Mannose 1-phosphate <=> Diphosphate + GDP-mannose (R00885, EC 2.7.7.13). Catalysed by mannose-1-phosphate guanylyltransferase: B1812_21410; mannose-1-phosphate guanylyltransferase / mannose-6-phosphate isomerase: B1812_02400.

GDP-D-Rha biosynthesis, GDP-Man => GDP-D-Rha (module M01018, complete in this genome)
Step 1: GDP-mannose => GDP-4-dehydro-6-deoxy-D-mannose. GDP-mannose <=> GDP-4-dehydro-6-deoxy-D-mannose + H2O (R00888, EC 4.2.1.47). Catalysed by GDPmannose 4,6-dehydratase: B1812_17905.
Step 2: GDP-4-dehydro-6-deoxy-D-mannose <=> GDP-6-deoxy-D-mannose. GDP-6-deoxy-D-mannose + NAD+ <=> GDP-4-dehydro-6-deoxy-D-mannose + NADH + H+ (R03397, EC 1.1.1.281). Catalysed by GDP-4-dehydro-6-deoxy-D-mannose reductase: B1812_17900. Alternatively: GDP-6-deoxy-D-mannose + NADP+ <=> GDP-4-dehydro-6-deoxy-D-mannose + NADPH + H+ (R03399, EC 1.1.1.281). Catalysed by GDP-4-dehydro-6-deoxy-D-mannose reductase: B1812_17900.

Further reactions
- D-Fructose => D-Fructose 6-phosphate. ATP + D-Fructose <=> ADP + D-Fructose 6-phosphate (R00760, EC 2.7.1.4). Catalysed by fructokinase: B1812_05170.
- D-Fructose 6-phosphate => D-Fructose 1,6-bisphosphate. ATP + D-Fructose 6-phosphate <=> ADP + D-Fructose 1,6-bisphosphate (R00756, EC 2.7.1.11). Catalysed by ATP-dependent phosphofructokinase / diphosphate-dependent phosphofructokinase: B1812_09340.
- D-Fructose 6-phosphate <=> D-Fructose 1,6-bisphosphate. Diphosphate + D-Fructose 6-phosphate <=> Orthophosphate + D-Fructose 1,6-bisphosphate (R00764, EC 2.7.1.90). Catalysed by ATP-dependent phosphofructokinase / diphosphate-dependent phosphofructokinase: B1812_09340.
- D-Fructose 1,6-bisphosphate <=> D-Glyceraldehyde 3-phosphate. D-Fructose 1,6-bisphosphate <=> Glycerone phosphate + D-Glyceraldehyde 3-phosphate (R01068, EC 4.1.2.13). Catalysed by fructose-bisphosphate aldolase, class I: B1812_09170; fructose-bisphosphate aldolase, class II: B1812_11395.
- D-Glyceraldehyde 3-phosphate <=> Glycerone phosphate (R01015, EC 5.3.1.1). Catalysed by triosephosphate isomerase (TIM): B1812_03480.
- D-Fructose 1-phosphate <=> Glycerone phosphate + D-Glyceraldehyde (R02568, EC 4.1.2.13). Catalysed by fructose-bisphosphate aldolase, class I: B1812_09170; fructose-bisphosphate aldolase, class II: B1812_11395.
- D-Mannose => D-Mannose 6-phosphate. Protein N(pi)-phospho-L-histidine + D-Mannose <=> Protein histidine + D-Mannose 6-phosphate (R02630, EC 2.7.1.191). Catalysed by mannose PTS system EIIA component: B1812_05340.

Modules complete in this genome
- GDP-Man biosynthesis, Fru-6P => GDP-Man (M01000)
- GDP-D-Rha biosynthesis, GDP-Man => GDP-D-Rha (M01018)
